Organism: Brassica rapa
Source: MapMan bin assignment (PLAZA 5.0)

Genes assigned to this bin (15):
BraA07t31445Z, BraA05t20516Z, BraA01t01687Z, BraA03t14719Z, BraA10t43530Z, BraA06t24500Z, BraA10t42860Z, BraA03t10895Z, BraA01t04187Z, BraA08t35014Z, BraA05t22589Z, BraA08t34044Z, BraA05t21474Z, BraA10t43714Z, BraA09t41980Z

MapMan bin: Protein modification > phosphorylation > protein serine/threonine phosphatase superfamily > PPM/PP2C Mn/Mg-dependent phosphatase families > clade A phosphatase
Identifier: 18.4.25.2.1
Parent bin: Protein modification > phosphorylation > protein serine/threonine phosphatase superfamily > PPM/PP2C Mn/Mg-dependent phosphatase families
